A KEGG organism pathway
Organism: Schizosaccharomyces osmophilus (fission yeast) (Eukaryotes > Fungi > Ascomycetes > Schizosaccharomycetes)
The steps and any description are KEGG's general ones. This genome's genes are matched to them by orthology.
Only part of this genome's gene assignments is listed here.

[Reactions]
  Ammonia => L-Glutamine. ATP + L-Glutamate + Ammonia <=> ADP + Orthophosphate + L-Glutamine (R00253, EC 6.3.1.2). Catalysed by glutamine synthetase: gln1 (SOMG_02007).
  L-Glutamate <=> Ammonia. L-Glutamate + NAD+ + H2O <=> 2-Oxoglutarate + Ammonia + NADH + H+ (R00243, EC 1.4.1.2). Catalysed by glutamate dehydrogenase: gdh2 (SOMG_00733).
  L-Glutamate <=> Ammonia. L-Glutamate + NADP+ + H2O <=> 2-Oxoglutarate + Ammonia + NADPH + H+ (R00248, EC 1.4.1.4). Catalysed by glutamate dehydrogenase (NADP+): gdh1 (SOMG_04466).
  L-Glutamine => L-Glutamate. 2 L-Glutamate + NAD+ <=> L-Glutamine + 2-Oxoglutarate + NADH + H+ (R00093, EC 1.4.1.14). Catalysed by glutamate synthase (NADH): glt1 (SOMG_00784).
  CO2 => HCO3-. HCO3- + H+ <=> CO2 + H2O (R10092, EC 4.2.1.1). Catalysed by carbonic anhydrase: nce103 (SOMG_00653).

Name of this pathway: Nitrogen metabolism - Schizosaccharomyces osmophilus (fission yeast)
KEGG pathway som00910
Class: Metabolism > Energy metabolism
